Pathway: Pyruvate metabolism - Parus major (Great Tit)
KEGG pathway pmaj00620
Organism: Parus major (Great Tit) (Eukaryotes > Animals > Birds > Passeriformes)
Projected from a reference pathway through KEGG orthologs, so not all of it need apply to this organism.
Class: Metabolism > Carbohydrate metabolism

Pyruvate oxidation, pyruvate => acetyl-CoA (module M00307, complete in this genome)
(1) Pyruvate + Thiamin diphosphate => 2-(alpha-Hydroxyethyl)thiamine diphosphate. Pyruvate + Thiamin diphosphate <=> 2-(alpha-Hydroxyethyl)thiamine diphosphate + CO2 (R00014, EC 1.2.4.1). Catalysed by pyruvate dehydrogenase E1 component subunit alpha: PDHA1 (107207275); pyruvate dehydrogenase E1 component subunit beta: PDHB (107210346).
(2) 2-(alpha-Hydroxyethyl)thiamine diphosphate + Enzyme N6-(lipoyl)lysine <=> [Dihydrolipoyllysine-residue acetyltransferase] S-acetyldihydrolipoyllysine + Thiamin diphosphate (R03270, EC 1.2.4.1). Catalysed by pyruvate dehydrogenase E1 component subunit alpha: PDHA1; pyruvate dehydrogenase E1 component subunit beta: PDHB.
(3) [Dihydrolipoyllysine-residue acetyltransferase] S-acetyldihydrolipoyllysine <=> Acetyl-CoA + Enzyme N6-(dihydrolipoyl)lysine. Acetyl-CoA + Enzyme N6-(dihydrolipoyl)lysine <=> CoA + [Dihydrolipoyllysine-residue acetyltransferase] S-acetyldihydrolipoyllysine (R02569, EC 2.3.1.12). Catalysed by pyruvate dehydrogenase E2 component (dihydrolipoyllysine-residue acetyltransferase): DLAT (107214466).
  Alternative to steps 1-3: Pyruvate => Acetyl-CoA. Pyruvate + CoA + NAD+ <=> Acetyl-CoA + CO2 + NADH + H+ (R00209, EC 1.2.1.104). Catalysed by pyruvate dehydrogenase E1 component subunit alpha: PDHA1; pyruvate dehydrogenase E1 component subunit beta: PDHB; dihydrolipoyl dehydrogenase: DLD (107205034); pyruvate dehydrogenase E2 component (dihydrolipoyllysine-residue acetyltransferase): DLAT.
(4) Enzyme N6-(dihydrolipoyl)lysine <=> Enzyme N6-(lipoyl)lysine. Enzyme N6-(dihydrolipoyl)lysine + NAD+ <=> Enzyme N6-(lipoyl)lysine + NADH + H+ (R07618, EC 1.8.1.4). Catalysed by dihydrolipoyl dehydrogenase: DLD.

Further reactions
  (S)-Malate <=> Pyruvate + CO2. (S)-Malate + NADP+ <=> Pyruvate + CO2 + NADPH + H+ (R00216, EC 1.1.1.40). Catalysed by malate dehydrogenase (oxaloacetate-decarboxylating)(NADP+): ME1 (107201768), ME3 (107209714).
  Oxaloacetate <=> (S)-Malate. (S)-Malate + NAD+ <=> Oxaloacetate + NADH + H+ (R00342, EC 1.1.1.37). Catalysed by malate dehydrogenase: MDH1 (107202297); malate dehydrogenase: MDH2 (107212730).
  Phosphoenolpyruvate => Pyruvate. ATP + Pyruvate <=> ADP + Phosphoenolpyruvate (R00200, EC 2.7.1.40). Catalysed by pyruvate kinase: PKM (107209380).
  Acetyl phosphate => Acetate. Acetyl phosphate + H2O <=> Acetate + Orthophosphate (R00317, EC 3.6.1.7). Catalysed by acylphosphatase: ACYP2 (107202121), ACYP1 (107205952).
  Acetyl-CoA => Acetate. Acetyl-CoA + H2O <=> CoA + Acetate (R00227, EC 3.1.2.1). Catalysed by acetyl-CoA hydrolase: ACOT12 (107216375).
  Acetate <=> Acetyl adenylate. ATP + Acetate <=> Diphosphate + Acetyl adenylate (R00316, EC 6.2.1.1). Catalysed by acetyl-CoA synthetase: ACSS1 (107201963), 107205891, ACSS2 (107213318).
  Acetyl adenylate <=> Acetyl-CoA. Acetyl adenylate + CoA <=> AMP + Acetyl-CoA (R00236, EC 6.2.1.1). Catalysed by acetyl-CoA synthetase: ACSS1, 107205891, ACSS2.
  Acetyl-CoA => Acetoacetyl-CoA. 2 Acetyl-CoA <=> CoA + Acetoacetyl-CoA (R00238, EC 2.3.1.9). Catalysed by acetyl-CoA C-acetyltransferase: ACAT1 (107201710), ACAT2 (107201943).
  (S)-Malate <=> Pyruvate. (S)-Malate + NAD+ <=> Pyruvate + CO2 + NADH + H+ (R00214, EC 1.1.1.38). Catalysed by malate dehydrogenase (oxaloacetate-decarboxylating): ME2 (107198236).
  Acetyl-CoA => Malonyl-CoA. ATP + Acetyl-CoA + HCO3- <=> ADP + Orthophosphate + Malonyl-CoA (R00742, EC 6.4.1.2). Catalysed by acetyl-CoA carboxylase / biotin carboxylase 2: ACACB (107211484); acetyl-CoA carboxylase / biotin carboxylase 1: ACACA (107212824).
  (R)-Lactate => Pyruvate. (R)-Lactate + 2 Ferricytochrome c <=> Pyruvate + 2 Ferrocytochrome c + 2 H+ (R00197, EC 1.1.2.4). Catalysed by D-lactate dehydrogenase (cytochrome): LDHD (107209876).
  Phosphoenolpyruvate => Pyruvate. Nucleoside triphosphate + Pyruvate <=> NDP + Phosphoenolpyruvate (R02320, EC 2.7.1.40). Catalysed by pyruvate kinase: PKM.
  Oxaloacetate <=> Phosphoenolpyruvate. GTP + Oxaloacetate <=> GDP + Phosphoenolpyruvate + CO2 (R00431, EC 4.1.1.32). Catalysed by phosphoenolpyruvate carboxykinase (GTP): PCK1 (107213302).
  Oxaloacetate <=> Phosphoenolpyruvate. ITP + Oxaloacetate <=> IDP + Phosphoenolpyruvate + CO2 (R00726, EC 4.1.1.32). Catalysed by phosphoenolpyruvate carboxykinase (GTP): PCK1.
  (S)-Malate <=> Fumarate. (S)-Malate <=> Fumarate + H2O (R01082, EC 4.2.1.2). Catalysed by fumarate hydratase, class II: FH (107199804).
  (S)-Lactate <=> Pyruvate. (S)-Lactate + NAD+ <=> Pyruvate + NADH + H+ (R00703, EC 1.1.1.27). Catalysed by L-lactate dehydrogenase: LDHB (107205042), 107205764.
  Ethanol <=> Acetaldehyde. Ethanol + NADP+ <=> Acetaldehyde + NADPH + H+ (R00746, EC 1.1.1.2). Catalysed by alcohol dehydrogenase (NADP+): AKR1A1 (107208007).
  Acetaldehyde <=> Acetate. Acetaldehyde + NAD+ + H2O <=> Acetate + NADH + H+ (R00710, EC 1.2.1.3). Catalysed by aldehyde dehydrogenase (NAD+): ALDH16A1 (107199053), ALDH2 (107211700), ALDH3A2 (107212967); aldehyde dehydrogenase family 9 member A1: ALDH9A1 (107208324); aldehyde dehydrogenase family 7 member A1: ALDH7A1 (107198296).
  Ethanol <=> Acetaldehyde. Ethanol + NAD+ <=> Acetaldehyde + NADH + H+ (R00754, EC 1.1.1.1). Catalysed by S-(hydroxymethyl)glutathione dehydrogenase / alcohol dehydrogenase: 107202992; alcohol dehydrogenase 1/7: 107202990, 107202991.
  (R)-S-Lactoylglutathione => (R)-Lactate. (R)-S-Lactoylglutathione + H2O <=> Glutathione + (R)-Lactate (R01736, EC 3.1.2.6). Catalysed by hydroxyacylglutathione hydrolase: 107211354.
  (R)-Lactaldehyde <=> Methylglyoxal. (R)-Lactaldehyde + NAD+ <=> Methylglyoxal + NADH + H+ (R02527, EC 1.1.1.79). Catalysed by glyoxylate/hydroxypyruvate reductase: GRHPR (107215710).
  (R)-S-Lactoylglutathione <=> Methylglyoxal. (R)-S-Lactoylglutathione <=> Glutathione + Methylglyoxal (R02530, EC 4.4.1.5). Catalysed by lactoylglutathione lyase: GLO1 (107201590).

Other genes on the map
  PDHX (107205796): pyruvate dehydrogenase protein X component, mitochondrial [K13997]

Modules complete in this genome
  Pyruvate oxidation, pyruvate => acetyl-CoA (M00307)
